L-proline biosynthesis in Photobacterium lutimaris

Class: Amino-acid biosynthesis. Proteins placed by automatic annotation (unreviewed entries).

Sub-pathway: L-glutamate 5-semialdehyde from L-glutamate
Step 1 of 2: glutamate 5-kinase (EC 2.7.2.11). Genes: proB (C9I99_19975, A0A2T3IUU8)
  L-glutamate + ATP = L-glutamyl 5-phosphate + ADP [RHEA:14877]
Step 2 of 2: glutamate-5-semialdehyde dehydrogenase (EC 1.2.1.41). Genes: proA (C9I99_19980, A0A2T3IUN4)
  L-glutamate 5-semialdehyde + phosphate + NADP(+) = L-glutamyl 5-phosphate + NADPH + H(+) [RHEA:19541]

Sub-pathway: L-proline from L-glutamate 5-semialdehyde
Step 1 of 1: pyrroline-5-carboxylate reductase (EC 1.5.1.2). Genes: proC (C9I99_16455, A0A2T3IW53)
  L-proline + NADP(+) = (S)-1-pyrroline-5-carboxylate + NADPH + 2 H(+) [RHEA:14109]
  L-proline + NAD(+) = (S)-1-pyrroline-5-carboxylate + NADH + 2 H(+) [RHEA:14105]
